Organism: Symbiodinium microadriaticum. Proteins placed by automatic annotation (unreviewed entries).

Member: tRNA (guanine(46)-N(7))-methyltransferase (EC 2.1.1.33). Genes: AK812_SmicGene33065 (A0A1Q9CSJ7)
  guanosine(46) in tRNA + S-adenosyl-L-methionine = N(7)-methylguanosine(46) in tRNA + S-adenosyl-L-homocysteine [RHEA:42708]

Pathway: N(7)-methylguanine-tRNA biosynthesis (trna modification) in Symbiodinium microadriaticum.
